DNA replication in Cellulomonas denverensis

Class: Genetic information processing. Proteins placed by automatic annotation (unreviewed entries).

Member: ribonucleoside-diphosphate reductase (EC 1.17.4.1). Genes: nrdF (HGA03_12495, A0A7X6QZR3), nrdE (HGA03_12490, A0A7X6QZU4)
  a 2'-deoxyribonucleoside 5'-diphosphate + [thioredoxin]-disulfide + H2O = a ribonucleoside 5'-diphosphate + [thioredoxin]-dithiol [RHEA:23252]
